One subsystem of EMBL GEMs Herbaspirillum hiltneri N3, a genome-scale metabolic model of Herbaspirillum hiltneri N3: 12 reactions and 11 genes.
The model file names no subsystems; reactions are grouped by the subsystem or pathway that their identifiers have in BiGG, VMH, KEGG or MetaCyc, so a group may be only a fragment of its pathway.

- Glycolaldehyde + H2O + NAD+ → Glycolate + 2 H+ + NADH in the cytosol. Glycolaldehyde dehydrogenase (EC 1.2.1.21), encoded by WP_053200206.1 or WP_053200737.1.
- ATP + 2 Amino 4 hydroxy 6 hydroxymethyl 7 8 dihydropteridine → AMP + H+ + 2 Amino 4 hydroxy 6 hydroxymethyl 7 8 dihydropteridine diphosphate in the cytosol. 2-amino-4-hydroxy-6-hydroxymethyldihydropteridine diphosphokinase, encoded by WP_053195888.1.
- 4-Aminobenzoate + 2 Amino 4 hydroxy 6 hydroxymethyl 7 8 dihydropteridine diphosphate → Dihydropteroate + Diphosphate in the cytosol. Dihydropteroate synthase (EC 2.5.1.15), encoded by WP_053195888.1 or WP_053199964.1.
- 5,10-Methylenetetrahydrofolate + NADP+ ⇌ 5,10-Methenyltetrahydrofolate + NADPH in the cytosol. Methylenetetrahydrofolate dehydrogenase (NADP) (EC 1.5.1.5), encoded by WP_053196496.1.
- H2O + 5,10-Methenyltetrahydrofolate ⇌ 10-Formyltetrahydrofolate + H+ in the cytosol. Methenyltetrahydrofolate cyclohydrolase (EC 3.5.4.9), encoded by WP_053196496.1.
- 10-Formyltetrahydrofolate + H2O → Formate + H+ + 5,6,7,8-Tetrahydrofolate in the cytosol. Formyltetrahydrofolate deformylase (EC 3.5.1.10), encoded by WP_053198609.1.
- H2O + 5,10-Methenyltetrahydrofolate → 5-Formyltetrahydrofolate + H+ in the cytosol. Tetrahydrofolate aminomethyltransferase (EC 2.1.2.10), encoded by WP_053200706.1.
- 5-Formyltetrahydrofolate + ATP → ADP + 5,10-Methenyltetrahydrofolate + Phosphate in the cytosol. 5 formethyltetrahydrofolate cyclo ligase (EC 6.3.3.2), encoded by WP_053195266.1.
- 5,10-Methylenetetrahydrofolate + NAD+ → 5,10-Methenyltetrahydrofolate + NADH in the cytosol. Methylenetetrahydrofolate dehydrogenase  NAD (EC 1.5.1.15), encoded by WP_083458047.1.
- 2 H+ + 5,10-Methylenetetrahydrofolate + NADPH → 5-Methyltetrahydrofolate + NADP+ in the cytosol. 5 10 methylenetetrahydrofolatereductase  NADPH (EC 1.5.1.20), encoded by WP_053195265.1.
- 7,8-Dihydrofolate + NADP+ ⇌ NADPH + Folate in the cytosol. Dihydrofolate reductase, encoded by WP_053200588.1.
- NADPH + Folate → 7,8-Dihydrofolate + NADP+ in the cytosol. Folate reductase (EC 1.5.1.3), encoded by WP_053200588.1.

Subsystem: Folate Metabolism